A KEGG organism pathway
Organism: Mycolicibacterium phlei (Prokaryotes > Bacteria > Actinomycetota > Mycolicibacterium)
Derived from the reference map by orthology, which does not show that the pathway is active here.
Only part of this genome's gene assignments is listed here.

[Reaction sequence 1]
1. Decaprenol phosphate + UDP-N-acetyl-D-glucosamine => GlcNAc-pyrophosphoryldecaprenol. UDP-N-acetyl-D-glucosamine + Decaprenol phosphate <=> UMP + GlcNAc-pyrophosphoryldecaprenol (R12075, EC 2.7.8.35). Catalysed by UDP-GlcNAc:undecaprenyl-phosphate/decaprenyl-phosphate GlcNAc-1-phosphate transferase: wecA (MPHLCCUG_03922).
2. GlcNAc-pyrophosphoryldecaprenol + dTDP-L-rhamnose => Rhamnosyl-N-acetyl-glucosaminyl-decaprenyl diphosphate. dTDP-L-rhamnose + GlcNAc-pyrophosphoryldecaprenol <=> dTDP + Rhamnosyl-N-acetyl-glucosaminyl-decaprenyl diphosphate (R12077, EC 2.4.1.289). Catalysed by N-acetylglucosaminyl-diphospho-decaprenol L-rhamnosyltransferase: wbbL (MPHLCCUG_01623).
3. Rhamnosyl-N-acetyl-glucosaminyl-decaprenyl diphosphate + UDP-alpha-D-galactofuranose => Glycolipid 3. UDP-alpha-D-galactofuranose + Rhamnosyl-N-acetyl-glucosaminyl-decaprenyl diphosphate <=> UDP + Glycolipid 3 (R12078, EC 2.4.1.287). Catalysed by rhamnopyranosyl-N-acetylglucosaminyl-diphospho-decaprenol beta-1,3/1,4-galactofuranosyltransferase: glfT1 (MPHLCCUG_00220).
4. Glycolipid 3 => Glycolipid 4. UDP-alpha-D-galactofuranose + Glycolipid 3 <=> UDP + Glycolipid 4 (R12079, EC 2.4.1.287). Catalysed by rhamnopyranosyl-N-acetylglucosaminyl-diphospho-decaprenol beta-1,3/1,4-galactofuranosyltransferase: glfT1.
5. Glycolipid 4 => Glycolipid 5. UDP-alpha-D-galactofuranose + Glycolipid 4 <=> UDP + Glycolipid 5 (R12080, EC 2.4.1.288). Catalysed by galactofuranosylgalactofuranosylrhamnosyl-N-acetylglucosaminyl-diphospho-decaprenol beta-1,5/1,6-galactofuranosyltransferase: glfT2 (MPHLCCUG_00197).

[Further reactions]
- AGP + Trehalose monomycolate => mAGP. Trehalose monomycolate + AGP <=> alpha,alpha-Trehalose + mAGP (R13278, EC 2.3.1.-). Catalysed by diacylglycerol O-acyltransferase / trehalose O-mycolyltransferase / mycolyltransferase Ag85: fbpC_1 (MPHLCCUG_00201), fbpB_1 (MPHLCCUG_00202), fbpB_2 (MPHLCCUG_01766), fbpC_3 (MPHLCCUG_02396), fbpB_3 (MPHLCCUG_04293).

[Other genes on the map]
- embA (MPHLCCUG_00211): putative arabinosyltransferase A [K11385; EC 2.4.2.-]
- embB (MPHLCCUG_00210): putative arabinosyltransferase B [K11386; EC 2.4.2.-]
- aftA (MPHLCCUG_00213): Arabinofuranosyltransferase AftA [K13686; EC 2.4.2.46]
- MPHLCCUG_00200: hypothetical protein [K13687; EC 2.4.2.-]
- MPHLCCUG_03077: Alpha-(1->3)-arabinofuranosyltransferase [K16647; EC 2.4.2.47]
- aftD (MPHLCCUG_04866): Alpha-(1->3)-arabinofuranosyltransferase [K16648; EC 2.4.2.-]
- msrR_2 (MPHLCCUG_01621): cell wall biosynthesis protein [K27775]

This pathway is Arabinogalactan biosynthesis - Mycobacterium - Mycolicibacterium phlei.
KEGG pathway mphl00572
Class: Metabolism > Glycan biosynthesis and metabolism

[Modules complete in this genome]
- Galactofuranan biosynthesis, decaprenyl phosphate + UDP-GlcNAc (+ dTDP-Rha/UDP-Galf) => GL-5 (M00888)
